phaeogem Laminaria digitata MALE: ceramide de novo biosynthesis
Organism: Laminaria digitata
3 reactions and 21 genes.

reaction | equation | compartment | EC | gene rule | PMID
SERINE-C-PALMITOYLTRANSFERASE-RXN: Palmitoyl-CoA:L-serine C-palmitoyltransferase (decarboxylating) | palmitoyl-CoA + L-serine + H+ => 3-dehydrosphinganine + CO2 + CoA | cytosol | - | (L_digitata_M_contig2734_1_1) or (L_digitata_M_contig21515_3_1) or (L_digitata_M_contig27321_1_1) or (L_digitata_M_contig145982_1_1) or (L_digitata_M_contig145982_1_1 and L_digitata_M_contig21515_3_1 and L_digitata_M_contig27321_1_1 and L_digitata_M_contig22750_1_1) or (L_digitata_M_contig5043_1_1) or (L_digitata_M_contig110170_1_1 and L_digitata_M_contig52855_2_1) or (L_digitata_M_contig145982_1_1 and L_digitata_M_contig22750_1_1) or (L_digitata_M_contig22750_1_1) or (L_digitata_M_contig5043_1_1 and L_digitata_M_contig112716_2_1) or (L_digitata_M_contig97354_1_1 and L_digitata_M_contig110170_1_1 and L_digitata_M_contig112716_2_1 and L_digitata_M_contig5043_1_1 and L_digitata_M_contig52855_2_1) or (L_digitata_M_contig21515_3_1 and L_digitata_M_contig27321_1_1) or (L_digitata_M_contig150048_1_1) or (L_digitata_M_contig101331_1_1) | -
3-DEHYDROSPHINGANINE-REDUCTASE-RXN: Sphinganine:NADP+ 3-oxidoreductase | 3-dehydrosphinganine + NADPH + H+ => sphinganine + NADP+ | cytosol | - | (L_digitata_M_contig100295_1_1 and L_digitata_M_contig104745_1_1) or (L_digitata_M_contig2949_1_1) or (L_digitata_M_contig100295_1_1 and L_digitata_M_contig104745_1_1 and L_digitata_M_contig2949_1_1) or (L_digitata_M_contig45455_1_1 and L_digitata_M_contig14569_2_1 and L_digitata_M_contig14569_1_1) | -
RXN-7792 | an acyl-CoA + sphinganine => a dihydroceramide + CoA + H+ | cytosol | - | (L_digitata_M_contig15078_2_1 and L_digitata_M_contig15078_1_1) or (L_digitata_M_contig8567_1_1) | -